Organism: Aegilops umbellulata

Inferred computationally, by protein orthology, from the curated rice pathway; names of forms and residue numbers follow that pathway's proteins.

Steps:

1. Binding of IPA1 and TBA1
Inputs: AeUmb.TA1851.r1.7UG0004900
Outputs: TB1:IPA1 (SPL14)
Compartment: nucleoplasm
Where:
  TB1:IPA1 (SPL14) = complex of AeUmb.TA1851.r1.7UG0004900

Participating genes (1): AeUmb.TA1851.r1.7UG0004900

Pathway: Underwater shoot and internode elongation
Plant Reactome R-AUM-9030908; GO: response to water (GO:0009415)

Part of: Response to submergence